Lipopolysaccharide Biosynthesis / Recycling in Photobacterium kishitanii ATCC BAA 1194
Subsystem of EMBL GEMs Photobacterium kishitanii ATCC BAA 1194, a genome-scale metabolic model of Photobacterium kishitanii ATCC BAA 1194. It holds 41 reactions and 31 genes.
The model file names no subsystems; reactions are grouped by the subsystem or pathway that their identifiers have in BiGG, VMH, KEGG or MetaCyc, so a group may be only a fragment of its pathway.

reaction | equation | compartment | EC | gene rule | PMID
K2L4Aabctex: KDO(2)-lipid IV A transport via ABC system (periplasm to extracellular) | ATP [cytosol] + H2O [cytosol] + KDO(2)-lipid IV(A) [periplasm] -> ADP [cytosol] + H+ [cytosol] + Phosphate [cytosol] + KDO(2)-lipid IV(A) [extracellular space] | several | - | lptB and WP_045041814.1 and WP_045041815.1 and WP_045042550.1 and WP_045042551.1 | -
KDOPS: 3-deoxy -D-manno-octulosonic -acid 8-phosphate synthase | D-Arabinose 5-phosphate + H2O + Phosphoenolpyruvate -> 3-Deoxy-D-manno-octulosonate 8-phosphate + Phosphate | cytosol | 2.5.1.55 | kdsA | -
KDOPP: 3-deoxy-manno-octulosonate-8-phosphatase | H2O + 3-Deoxy-D-manno-octulosonate 8-phosphate -> 3-Deoxy-D-manno-2-octulosonate + Phosphate | cytosol | 3.1.3.45 | - | -
KDOCT2: 3-deoxy-manno-octulosonate cytidylyltransferase | CTP + 3-Deoxy-D-manno-2-octulosonate -> CMP-3-deoxy-D-manno-octulosonate + Diphosphate | cytosol | 2.7.7.38 | kdsB | -
MOAT: 3-deoxy-D-manno-octulosonic acid transferase | CMP-3-deoxy-D-manno-octulosonate + 2,3,2'3'-Tetrakis(beta-hydroxymyristoyl)-D-glucosaminyl-1,6-beta-D-glucosamine 1,4'-bisphosphate -> CMP + H+ + KDO-lipid IV(A) | cytosol | 2.4.99.12 | WP_045045201.1 | -
MOAT2: 3-deoxy-D-manno-octulosonic acid transferase | CMP-3-deoxy-D-manno-octulosonate + KDO-lipid IV(A) -> CMP + H+ + KDO(2)-lipid IV(A) | cytosol | 2.4.99.13 | WP_045045201.1 | -
EDTXS1: Endotoxin Synthesis (lauroyl transferase) | Dodecanoyl-ACP (n-C12:0ACP) + KDO(2)-lipid IV(A) -> Acyl carrier protein + KDO(2)-lipid IV(A) with laurate | cytosol | 2.3.1.241 | WP_045042742.1 | -
UAGAAT: UDP-N-acetylglucosamine acyltransferase | (R)-3-Hydroxytetradecanoyl-[acyl-carrier protein] + UDP-N-acetyl-D-glucosamine <-> Acyl carrier protein + UDP-3-O-(3-hydroxytetradecanoyl)-N-acetylglucosamine | cytosol | 2.3.1.129 | WP_045043505.1 | -
UHGADA: UDP-3-O-acetylglucosamine deacetylase | H2O + UDP-3-O-(3-hydroxytetradecanoyl)-N-acetylglucosamine -> Acetate + UDP-3-O-(3-hydroxytetradecanoyl)-D-glucosamine | cytosol | 3.5.1.108 | lpxC | -
U23GAAT: UDP-3-O-(3-hydroxymyristoyl)glucosamine acyltransferase | (R)-3-Hydroxytetradecanoyl-[acyl-carrier protein] + UDP-3-O-(3-hydroxytetradecanoyl)-D-glucosamine -> Acyl carrier protein + H+ + UDP-2,3-bis(3-hydroxytetradecanoyl)glucosamine | cytosol | 2.3.1.191 | WP_045043504.1 | -
LPADSS: Lipid A disaccaride synthase | 2,3-Bis(3-hydroxytetradecanoyl)-beta-D-glucosaminyl 1-phosphate + UDP-2,3-bis(3-hydroxytetradecanoyl)glucosamine -> H+ + Lipid A Disaccharide + UDP | cytosol | 2.4.1.182 | WP_045043506.1 | -
TDSK: Tetraacyldisaccharide 4'kinase | ATP + Lipid A Disaccharide -> ADP + H+ + 2,3,2'3'-Tetrakis(beta-hydroxymyristoyl)-D-glucosaminyl-1,6-beta-D-glucosamine 1,4'-bisphosphate | cytosol | 2.7.1.130 | WP_045044386.1 | -
USHD: UDP-sugar hydrolase | H2O + UDP-2,3-bis(3-hydroxytetradecanoyl)glucosamine -> 2 H+ + 2,3-Bis(3-hydroxytetradecanoyl)-beta-D-glucosaminyl 1-phosphate + UMP | cytosol | 3.6.1.54 | WP_045041655.1 or WP_045045838.1 | -
EDTXS2: Endotoxin Synthesis (myristoyl transferase) | KDO(2)-lipid IV(A) with laurate + Myristoyl-ACP (n-C14:0ACP) -> Acyl carrier protein + KDO(2)-lipid (A) | cytosol | 2.3.1.243 | WP_045042366.1 | -
HEPT1: Heptosyltransferase I (LPS core synthesis) | ADP-L-glycero-D-manno-heptose + KDO(2)-lipid (A) -> ADP + H+ + Heptosyl-kdo2-lipidA | cytosol | 2.4 | - | -
HEPT2: Heptosyltransferase II (LPS core synthesis) | ADP-L-glycero-D-manno-heptose + Heptosyl-kdo2-lipidA -> ADP + H+ + Heptosyl-heptosyl-kdo2-lipidA | cytosol | 2 | WP_045042375.1 or WP_045045202.1 | -
HEPK1: LPS heptose kinase I (LPS core synthesis) | ATP + Heptosyl-heptosyl-kdo2-lipidA -> ADP + H+ + Phospho-heptosyl-heptosyl-kdo2-lipidA | cytosol | - | - | -
HEPT3: Heptosyltransferase III (LPS core synthesis) | ADP-L-glycero-D-manno-heptose + Phospho-heptosyl-heptosyl-kdo2-lipidA -> ADP + H+ + Heptosyl-phospho-heptosyl-heptosyl-kdo2-lipidA | cytosol | - | WP_045045202.1 | -
HEPK2: LPS heptose kinase II (LPS core synthesis) | ATP + Heptosyl-phospho-heptosyl-heptosyl-kdo2-lipidA -> ADP + H+ + Phospho-heptosyl-phospho-heptosyl-heptosyl-kdo2-lipidA | cytosol | - | - | -
MOAT3C: 3-deoxy-D-manno-octulosonic acid transferase III (LPS core biosynthesis) | CMP-3-deoxy-D-manno-octulosonate + Phospho-heptosyl-phospho-heptosyl-heptosyl-kdo2-lipidA -> CMP + H+ + Kdo-phospho-heptosyl-phospho-heptosyl-heptosyl-kdo2-lipidA | cytosol | - | - | -
RHAT1: Rhamnosyltransferase I (LPS core biosynthesis) | DTDP-L-rhamnose + Kdo-phospho-heptosyl-phospho-heptosyl-heptosyl-kdo2-lipidA -> DTDP + H+ + Inner core oligosaccharide lipid A (E coli) | cytosol | - | - | -
GLCTR1: Glucosyltransferase I (LPS core synthesis) | Inner core oligosaccharide lipid A (E coli) + UDPglucose -> Glucosyl-inner core oligosaccharide lipid A + H+ + UDP | cytosol | - | WP_045042370.1 | -
GALT1: Galactosyltransferase I (LPS core synthesis) | Glucosyl-inner core oligosaccharide lipid A + UDPglucose -> Galactosyl-glucosyl-inner core oligosaccharide lipid A + H+ + UDP | cytosol | - | WP_045045196.1 | -
GLCTR2: Glucosyltransferase II (LPS core synthesis) | Galactosyl-glucosyl-inner core oligosaccharide lipid A + UDPglucose -> Glucosyl-galactosyl-glucosyl-inner core oligosaccharide lipid A + H+ + UDP | cytosol | - | - | -
GLCTR3: Glucosyltransferase III (LPS core synthesis) | Glucosyl-galactosyl-glucosyl-inner core oligosaccharide lipid A + UDPglucose -> Glucosyl-glucosyl-galactosyl-glucosyl-inner core oligosaccharide lipid A + H+ + UDP | cytosol | - | WP_045044698.1 | -
HEPT4: Heptosyltransferase IV (LPS core synthesis) | ADP-L-glycero-D-manno-heptose + Glucosyl-glucosyl-galactosyl-glucosyl-inner core oligosaccharide lipid A -> ADP + Core oligosaccharide lipid A + H+ | cytosol | 2.4.1.56 | WP_080895406.1 | -
COLIPAabcpp: Core oligosaccharide lipid A transport via ABC system (periplasm) | ATP [cytosol] + Core oligosaccharide lipid A [cytosol] + H2O [cytosol] -> ADP [cytosol] + H+ [cytosol] + Phosphate [cytosol] + Core oligosaccharide lipid A [periplasm] | several | - | WP_045041556.1 | -
COLIPAabctex: Core oligosaccharide lipid A transport via ABC system (periplasm to extracellular) | ATP [cytosol] + H2O [cytosol] + Core oligosaccharide lipid A [periplasm] -> ADP [cytosol] + H+ [cytosol] + Phosphate [cytosol] + Core oligosaccharide lipid A [extracellular space] | several | - | lptB and WP_045041814.1 and WP_045041815.1 and WP_045042550.1 and WP_045042551.1 | -
LIPAabcpp: Lipid A transport via ABC system (periplasm) | ATP [cytosol] + H2O [cytosol] + KDO(2)-lipid (A) [cytosol] -> ADP [cytosol] + H+ [cytosol] + Phosphate [cytosol] + KDO(2)-lipid (A) [periplasm] | several | - | WP_045041436.1 or WP_045041556.1 | -
LIPAabctex: Lipid A transport via ABC system (periplasm to extracellular) | ATP [cytosol] + H2O [cytosol] + KDO(2)-lipid (A) [periplasm] -> ADP [cytosol] + H+ [cytosol] + Phosphate [cytosol] + KDO(2)-lipid (A) [extracellular space] | several | - | lptB and WP_045041814.1 and WP_045041815.1 and WP_045042550.1 and WP_045042551.1 | -
PETNT181pp: Phosphoethanolamine transferase (c-C16:1) | KDO(2)-lipid (A) + Phosphatidylethanolamine (dioctadec-11-enoyl, n-C18:1) -> 1,2-Diacyl-sn-glycerol (dioctadec-11-enoyl, n-C18:1) + Phosphoethanolamine KDO(2)-lipid (A) | periplasm | - | WP_045045084.1 | -
ENLIPAabctex: Phosphoethanolamine lipid A transport via ABC system (periplasm to extracellular) | ATP [cytosol] + H2O [cytosol] + Phosphoethanolamine KDO(2)-lipid (A) [periplasm] -> ADP [cytosol] + H+ [cytosol] + Phosphate [cytosol] + Phosphoethanolamine KDO(2)-lipid (A) [extracellular space] | several | - | lptB and WP_045041814.1 and WP_045041815.1 and WP_045042550.1 and WP_045042551.1 | -
EDTXS3: Endotoxin Synthesis (palmitoleoyl ACP) | Cis-hexadec-9-enoyl-[acyl-carrier protein] (n-C16:1) + KDO(2)-lipid IV(A) -> Acyl carrier protein + KDO(2)-lipid IV(A) with palmitoleoyl | cytosol | - | - | -
EDTXS4: Endotoxin Synthesis (myristoyl transferase) | KDO(2)-lipid IV(A) with palmitoleoyl + Myristoyl-ACP (n-C14:0ACP) -> Acyl carrier protein + Cold adapted KDO(2)-lipid (A) | cytosol | - | WP_045042366.1 | -
LIPACabcpp: Lipid (cold) A transport via ABC system (periplasm) | ATP [cytosol] + H2O [cytosol] + Cold adapted KDO(2)-lipid (A) [cytosol] -> ADP [cytosol] + H+ [cytosol] + Phosphate [cytosol] + Cold adapted KDO(2)-lipid (A) [periplasm] | several | - | WP_045041556.1 | -
CLIPAabctex: Cold lipid A transport via ABC system (periplasm to extracellular) | ATP [cytosol] + H2O [cytosol] + Cold adapted KDO(2)-lipid (A) [periplasm] -> ADP [cytosol] + H+ [cytosol] + Phosphate [cytosol] + Cold adapted KDO(2)-lipid (A) [extracellular space] | several | - | lptB and WP_045041814.1 and WP_045041815.1 and WP_045042550.1 and WP_045042551.1 | -
S7PI: Sedoheptulose 7-phosphate isomerase | Sedoheptulose 7-phosphate -> D-Glycero-D-manno-heptose 7-phosphate | cytosol | 5.3.1.28 | PPBDW_RS10210 or WP_045043802.1 or WP_045044935.1 | -
GMHEPK: D-glycero-D-manno-heptose 7-phosphate kinase | ATP + D-Glycero-D-manno-heptose 7-phosphate -> ADP + D-Glycero-D-manno-heptose 1,7-bisphosphate + H+ | cytosol | - | WP_045041795.1 | -
GMHEPPA: D-glycero-D-manno-heptose 1,7-bisphosphate phosphatase | D-Glycero-D-manno-heptose 1,7-bisphosphate + H2O -> D-Glycero-D-manno-heptose 1-phosphate + Phosphate | cytosol | - | gmhB | -
GMHEPAT: D-glycero-D-manno-hepose 1-phosphate adenyltransferase | ATP + D-Glycero-D-manno-heptose 1-phosphate + H+ -> ADP-D-glycero-D-manno-heptose + Diphosphate | cytosol | 2.7.7.70 | WP_045041795.1 | -
AGMHE: ADP-D-glycero-D-manno-heptose epimerase | ADP-D-glycero-D-manno-heptose -> ADP-L-glycero-D-manno-heptose | cytosol | 5.1.3.20 | - | -

Genes: lptB, WP_045041814.1, WP_045041815.1, WP_045042550.1, WP_045042551.1, WP_045041556.1, WP_045042742.1, WP_045042366.1, WP_045045196.1, WP_045042370.1, WP_045044698.1, WP_045041795.1, gmhB, WP_045042375.1, WP_045045202.1, WP_080895406.1, kdsB, kdsA, WP_045041436.1, WP_045043506.1, WP_045045201.1, WP_045045084.1, PPBDW_RS10210, WP_045043802.1, WP_045044935.1, WP_045044386.1, WP_045043504.1, WP_045043505.1, lpxC, WP_045041655.1, WP_045045838.1